Thiamine diphosphate biosynthesis in Byssothecium circinans

Class: Cofactor biosynthesis. Proteins placed by automatic annotation (unreviewed entries).

Sub-pathway: thiamine diphosphate from thiamine
Step 1 of 1: thiamine diphosphokinase (EC 2.7.6.2). Genes: CC80DRAFT_527876 (A0A6A5TKV1)
  thiamine + ATP = thiamine diphosphate + AMP + H(+) [RHEA:11576]

Sub-pathway: thiamine phosphate from 4-amino-2-methyl-5-diphosphomethylpyrimidine and 4-methyl-5-(2-phosphoethyl)-thiazole
Step 1 of 1: thiamine phosphate synthase (EC 2.5.1.3); hydroxyethylthiazole kinase (EC 2.7.1.50). Genes: CC80DRAFT_463010 (A0A6A5U9W3)
  2-(2-carboxy-4-methylthiazol-5-yl)ethyl phosphate + 4-amino-2-methyl-5-(diphosphooxymethyl)pyrimidine + 2 H(+) = thiamine phosphate + CO2 + diphosphate [RHEA:47848]
  2-[(2R,5Z)-2-carboxy-4-methylthiazol-5(2H)-ylidene]ethyl phosphate + 4-amino-2-methyl-5-(diphosphooxymethyl)pyrimidine + 2 H(+) = thiamine phosphate + CO2 + diphosphate [RHEA:47844]
  4-methyl-5-(2-phosphooxyethyl)-thiazole + 4-amino-2-methyl-5-(diphosphooxymethyl)pyrimidine + H(+) = thiamine phosphate + diphosphate [RHEA:22328]
  5-(2-hydroxyethyl)-4-methylthiazole + ATP = 4-methyl-5-(2-phosphooxyethyl)-thiazole + ADP + H(+) [RHEA:24212]
